# D-Amino acid metabolism - Bisgaardia hudsonensis
KEGG pathway bhud00470
Organism: Bisgaardia hudsonensis (Prokaryotes > Bacteria > other Gammaproteobacteria > Bisgaardia)
Genes are placed on KEGG's reference pathway by orthology. The organism may not use every step.
Class: Metabolism > Metabolism of other amino acids

Reactions
* L-Alanine <=> D-Alanine (R00401, EC 5.1.1.1). Catalysed by alanine racemase: A6A11_06230.
* D-Alanine => D-Alanyl-D-alanine. ATP + 2 D-Alanine <=> ADP + Orthophosphate + D-Alanyl-D-alanine (R01150, EC 6.3.2.4). Catalysed by D-alanine-D-alanine ligase: A6A11_06950.
* D-Glutamate => UDP-N-acetylmuramoyl-L-alanyl-D-glutamate. ATP + UDP-N-acetylmuramoyl-L-alanine + D-Glutamate <=> ADP + Orthophosphate + UDP-N-acetylmuramoyl-L-alanyl-D-glutamate (R02783, EC 6.3.2.9). Catalysed by UDP-N-acetylmuramoylalanine--D-glutamate ligase: murD (A6A11_06970).
* L-Glutamate <=> D-Glutamate (R00260, EC 5.1.1.3). Catalysed by glutamate racemase: A6A11_08030.
* LL-2,6-Diaminoheptanedioate <=> meso-2,6-Diaminoheptanedioate (R02735, EC 5.1.1.7). Catalysed by diaminopimelate epimerase: A6A11_08715.
* meso-2,6-Diaminoheptanedioate => L-Lysine. meso-2,6-Diaminoheptanedioate <=> L-Lysine + CO2 (R00451, EC 4.1.1.20). Catalysed by diaminopimelate decarboxylase: A6A11_00235.
